One subsystem of ecModel (Yeast-Species-GEMs, ec_Saccharomyces_cerevisiae_GEM), a genome-scale metabolic model of Saccharomyces cerevisiae S288C: 37 reactions and 14 genes.

- FMN + H2O -> pmet_r_0116 in the extracellular. acid phosphatase (secreted) (arm), encoded by PHO11 [YAR071W] or PHO3 [YBR092C] or PHO5 [YBR093C] or DIA3 [YDL024C] or PHO12 [YHR215W].
- pmet_r_0116 [extracellular] + 2.9899e-07 prot_P35842 [cytoplasm] -> phosphate [extracellular] + riboflavin [extracellular]. acid phosphatase (secreted) (No1), encoded by PHO11 [YAR071W].
- pmet_r_0116 [extracellular] + 2.9899e-07 prot_P24031 [cytoplasm] -> phosphate [extracellular] + riboflavin [extracellular]. acid phosphatase (secreted) (No2), encoded by PHO3 [YBR092C].
- pmet_r_0116 [extracellular] + 2.9899e-07 prot_P00635 [cytoplasm] -> phosphate [extracellular] + riboflavin [extracellular]. acid phosphatase (secreted) (No3), encoded by PHO5 [YBR093C].
- pmet_r_0116 [extracellular] + 2.9899e-07 prot_P52290 [cytoplasm] -> phosphate [extracellular] + riboflavin [extracellular]. acid phosphatase (secreted) (No4), encoded by DIA3 [YDL024C].
- pmet_r_0116 [extracellular] + 2.9899e-07 prot_P38693 [cytoplasm] -> phosphate [extracellular] + riboflavin [extracellular]. acid phosphatase (secreted) (No5), encoded by PHO12 [YHR215W].
- AMP + ATP -> pmet_r_0148 in the cytoplasm. adenylate kinase (arm), encoded by FAP7 [YDL166C] or ADK1 [YDR226W].
- pmet_r_0148 + 5.5556e-06 prot_Q12055 -> 2 ADP in the cytoplasm. adenylate kinase (No1), encoded by FAP7 [YDL166C].
- pmet_r_0148 + 5.5556e-06 prot_P07170 -> 2 ADP in the cytoplasm. adenylate kinase (No2), encoded by ADK1 [YDR226W].
- AMP [mitochondrion] + ATP [mitochondrion] + 2.3742e-06 prot_P26364 [cytoplasm] -> 2 ADP [mitochondrion]. adenylate kinase (No1), encoded by ADK2 [YER170W].
- AMP [mitochondrion] + GTP [mitochondrion] + 2.3742e-06 prot_P26364 [cytoplasm] -> ADP [mitochondrion] + GDP [mitochondrion]. adenylate kinase (GTP) (No1), encoded by ADK2 [YER170W].
- 7,8-dihydroneopterin 3'-triphosphate + 3 H2O + 2.3511e-06 prot_P11491 -> 7,8-dihydroneopterin + 2 H+ + 3 phosphate in the cytoplasm. alkaline phosphatase (dihydroneopterin) (No1), encoded by PHO8 [YDR481C].
- 5-(2-hydroxyethyl)-4-methylthiazole + ATP + 6.6908e-05 prot_P41835 -> 4-methyl-5-(2-phosphonooxyethyl)thiazole + ADP + H+ in the cytoplasm. hydroxyethylthiazole kinase (No1), encoded by THI6 [YPL214C].
- 4-amino-2-methyl-5-diphosphomethylpyrimidine + 4-methyl-5-(2-phosphonooxyethyl)thiazole + H+ + 6.6908e-05 prot_P41835 -> diphosphate + TMP in the cytoplasm. thiamine-phosphate diphosphorylase (No1), encoded by THI6 [YPL214C].
- 4-amino-5-hydroxymethyl-2-methylpyrimidine + ATP -> pmet_r_0561 in the cytoplasm. hydroxymethylpyrimidine kinase (ATP) (arm), encoded by THI20 [YOL055C] or THI21 [YPL258C] or THI22 [YPR121W].
- pmet_r_0561 + 3.0864e-06 prot_Q08224 -> 4-amino-2-methyl-5-phosphomethylpyrimidine + ADP + H+ in the cytoplasm. hydroxymethylpyrimidine kinase (ATP) (No1), encoded by THI20 [YOL055C].
- 4-amino-2-methyl-5-phosphomethylpyrimidine + ATP -> pmet_r_0903 in the cytoplasm. phosphomethylpyrimidine kinase (arm), encoded by THI20 [YOL055C] or THI21 [YPL258C] or THI22 [YPR121W].
- 3.0864e-06 prot_Q08224 + pmet_r_0903 -> 4-amino-2-methyl-5-diphosphomethylpyrimidine + ADP in the cytoplasm. phosphomethylpyrimidine kinase (No1), encoded by THI20 [YOL055C].
- 3.0864e-06 prot_Q08975 + pmet_r_0903 -> 4-amino-2-methyl-5-diphosphomethylpyrimidine + ADP in the cytoplasm. phosphomethylpyrimidine kinase (No2), encoded by THI21 [YPL258C].
- 3.0864e-06 prot_Q06490 + pmet_r_0903 -> 4-amino-2-methyl-5-diphosphomethylpyrimidine + ADP in the cytoplasm. phosphomethylpyrimidine kinase (No3), encoded by THI22 [YPR121W].
- pmet_r_0561 + 3.0864e-06 prot_Q08975 -> 4-amino-2-methyl-5-phosphomethylpyrimidine + ADP + H+ in the cytoplasm. hydroxymethylpyrimidine kinase (ATP) (No2), encoded by THI21 [YPL258C].
- pmet_r_0561 + 3.0864e-06 prot_Q06490 -> 4-amino-2-methyl-5-phosphomethylpyrimidine + ADP + H+ in the cytoplasm. hydroxymethylpyrimidine kinase (ATP) (No3), encoded by THI22 [YPR121W].
- 2 H2O + TDP -> pmet_r_1032 in the extracellular. thiamin diphosphatase (arm), encoded by PHO11 [YAR071W] or PHO3 [YBR092C] or PHO5 [YBR093C] or DIA3 [YDL024C] or PHO12 [YHR215W].
- 4.0258e-06 prot_P35842 [cytoplasm] + pmet_r_1032 [extracellular] -> H+ [extracellular] + 2 phosphate [extracellular] + thiamine [extracellular]. thiamin diphosphatase (No1), encoded by PHO11 [YAR071W].
- 4.0258e-06 prot_P24031 [cytoplasm] + pmet_r_1032 [extracellular] -> H+ [extracellular] + 2 phosphate [extracellular] + thiamine [extracellular]. thiamin diphosphatase (No2), encoded by PHO3 [YBR092C].
- 4.0258e-06 prot_P00635 [cytoplasm] + pmet_r_1032 [extracellular] -> H+ [extracellular] + 2 phosphate [extracellular] + thiamine [extracellular]. thiamin diphosphatase (No3), encoded by PHO5 [YBR093C].
- 4.0258e-06 prot_P52290 [cytoplasm] + pmet_r_1032 [extracellular] -> H+ [extracellular] + 2 phosphate [extracellular] + thiamine [extracellular]. thiamin diphosphatase (No4), encoded by DIA3 [YDL024C].
- 4.0258e-06 prot_P38693 [cytoplasm] + pmet_r_1032 [extracellular] -> H+ [extracellular] + 2 phosphate [extracellular] + thiamine [extracellular]. thiamin diphosphatase (No5), encoded by PHO12 [YHR215W].
- H2O + TMP -> pmet_r_1033 in the extracellular. thiamin phosphatase (arm), encoded by PHO11 [YAR071W] or PHO3 [YBR092C] or PHO5 [YBR093C] or DIA3 [YDL024C] or PHO12 [YHR215W].
- 2.9899e-07 prot_P35842 [cytoplasm] + pmet_r_1033 [extracellular] -> phosphate [extracellular] + thiamine [extracellular]. thiamin phosphatase (No1), encoded by PHO11 [YAR071W].
- 2.9899e-07 prot_P24031 [cytoplasm] + pmet_r_1033 [extracellular] -> phosphate [extracellular] + thiamine [extracellular]. thiamin phosphatase (No2), encoded by PHO3 [YBR092C].
- 2.9899e-07 prot_P00635 [cytoplasm] + pmet_r_1033 [extracellular] -> phosphate [extracellular] + thiamine [extracellular]. thiamin phosphatase (No3), encoded by PHO5 [YBR093C].
- 2.9899e-07 prot_P52290 [cytoplasm] + pmet_r_1033 [extracellular] -> phosphate [extracellular] + thiamine [extracellular]. thiamin phosphatase (No4), encoded by DIA3 [YDL024C].
- 2.9899e-07 prot_P38693 [cytoplasm] + pmet_r_1033 [extracellular] -> phosphate [extracellular] + thiamine [extracellular]. thiamin phosphatase (No5), encoded by PHO12 [YHR215W].
- ATP + thiamine + 0.0040258 prot_P35202 -> AMP + H+ + TDP in the cytoplasm. thiamine diphosphokinase (No1), encoded by THI80 [YOR143C].
- ATP + TDP + 0.0040258 prot_P35202 -> ADP + thiamine(1+) triphosphate(4-) in the cytoplasm. thiamine-diphosphate kinase (No1), encoded by THI80 [YOR143C].
- ADP [mitochondrion] + GDP [mitochondrion] + 2.3742e-06 prot_P26364 [cytoplasm] -> AMP [mitochondrion] + GTP [mitochondrion]. adenylate kinase (GTP) (reversible) (No1), encoded by ADK2 [YER170W].

Genes: PHO11, PHO3, PHO5, DIA3, PHO12, FAP7, ADK1, ADK2, PHO8, THI6, THI20, THI21, THI22, THI80

Subsystem: Thiamine metabolism